Tricarboxylic acid cycle in Microbulbifer agarilyticus

Class: Carbohydrate metabolism. Proteins placed by automatic annotation (unreviewed entries).

Sub-pathway: isocitrate from oxaloacetate
Step 1 of 2: citrate synthase (unknown stereospecificity) (EC 2.3.3.16); citrate (Si)-synthase (EC 2.3.3.1). Genes: Mag101_05095 (A0A1Q2M353)
  oxaloacetate + acetyl-CoA + H2O = citrate + CoA + H(+) [RHEA:16845]
Step 1 of 2: citrate synthase (unknown stereospecificity) (EC 2.3.3.16); citrate (Si)-synthase (EC 2.3.3.1); 2-methylcitrate synthase (EC 2.3.3.5). Genes: Mag101_07860 (A0A1Q2M5K5)
  oxaloacetate + acetyl-CoA + H2O = citrate + CoA + H(+) [RHEA:16845]
  propanoyl-CoA + oxaloacetate + H2O = (2S,3S)-2-methylcitrate + CoA + H(+) [RHEA:23780]
Step 2 of 2: aconitate hydratase (EC 4.2.1.3); 2-methylisocitrate dehydratase (EC 4.2.1.99). Genes: Mag101_07145 (A0A1Q2M585)
  citrate = D-threo-isocitrate [RHEA:10336]
  (2S,3R)-3-hydroxybutane-1,2,3-tricarboxylate = 2-methyl-cis-aconitate + H2O [RHEA:17941]

Sub-pathway: succinate from succinyl-CoA (ligase route)
Step 1 of 1: succinate--CoA ligase (ADP-forming) (EC 6.2.1.5); succinate--CoA ligase (GDP-forming) (EC 6.2.1.4). Genes: sucD (Mag101_05140, A0A1Q2M2Y6), sucC (Mag101_05135, A0A1Q2M2Y9)
  succinate + ATP + CoA = succinyl-CoA + ADP + phosphate [RHEA:17661]
  GTP + succinate + CoA = succinyl-CoA + GDP + phosphate [RHEA:22120]

Sub-pathway: fumarate from succinate (eukaryal route)
Step 1 of 1: succinate dehydrogenase (EC 1.3.5.1). Genes: Mag101_05110 (A0A1Q2M363)
  a quinone + succinate = fumarate + a quinol [RHEA:40523]

Sub-pathway: (S)-malate from fumarate
Step 1 of 1: fumarate hydratase (EC 4.2.1.2). Genes: aspA (Mag101_06715, A0A1Q2M9U6)
  (S)-malate = fumarate + H2O [RHEA:12460]

Not placed at a step:
Other members. Genes: Mag101_05105 (A0A1Q2M3H0)
